Organism: Salipiger mucosus DSM 16094. Proteins placed by automatic annotation (unreviewed entries).

Other members. Genes: Salmuc_00688 (S9RD36)

Pathway: acetoin degradation (ketone degradation) in Salipiger mucosus DSM 16094.
